One subsystem of ecModel_batch_improved (Yeast-Species-GEMs, ec_Lachancea_fermentati_GEM), a genome-scale metabolic model of Lachancea fermentati: 11 reactions and 9 genes.

1. adenylate cyclase, EC 4.6.1.1
   ATP → 3',5'-cyclic AMP + diphosphate  (cytoplasm)
   Genes: A0A1G4M7A5_LACFM

2. nicotinamidase, EC 3.5.1.19
   H2O + nicotinamide → ammonium + nicotinate  (cytoplasm)
   Genes: A0A1G4MKH9_LACFM

3. catalase (No1)
   2 hydrogen peroxide + 2.2222e-09 prot_A0A1G4M6N1 → 2 H2O + oxygen  (cytoplasm)
   Genes: A0A1G4M6N1_LACFM

4. catalase (arm)
   2 hydrogen peroxide → pmet_r_0256  (peroxisome)
   Genes: A0A1G4MGH2_LACFM or A0A1G4MI45_LACFM

5. catalase (No1)
   pmet_r_0256 [peroxisome] + 2.2222e-09 prot_A0A1G4MGH2 [cytoplasm] → 2 H2O [peroxisome] + oxygen [peroxisome]
   Genes: A0A1G4MGH2_LACFM

6. catalase (No2)
   pmet_r_0256 [peroxisome] + 2.2222e-09 prot_A0A1G4MI45 [cytoplasm] → 2 H2O [peroxisome] + oxygen [peroxisome]
   Genes: A0A1G4MI45_LACFM

7. NAD nucleosidase nuclear (arm)
   H2O + NAD → pmet_r_0767  (nucleus)
   Genes: A0A1G4MCJ7_LACFM or A0A1G4MJX2_LACFM or A0A1G4MFV6_LACFM or A0A1G4M877_LACFM

8. NAD nucleosidase nuclear (No1)
   pmet_r_0767 [nucleus] + 2.0129e-05 prot_A0A1G4MCJ7 [cytoplasm] → ADP-ribose [nucleus] + H+ [nucleus] + nicotinamide [nucleus]
   Genes: A0A1G4MCJ7_LACFM

9. NAD nucleosidase nuclear (No2)
   pmet_r_0767 [nucleus] + 2.0129e-05 prot_A0A1G4MJX2 [cytoplasm] → ADP-ribose [nucleus] + H+ [nucleus] + nicotinamide [nucleus]
   Genes: A0A1G4MJX2_LACFM

10. NAD nucleosidase nuclear (No3)
   pmet_r_0767 [nucleus] + 2.0129e-05 prot_A0A1G4MFV6 [cytoplasm] → ADP-ribose [nucleus] + H+ [nucleus] + nicotinamide [nucleus]
   Genes: A0A1G4MFV6_LACFM

11. NAD nucleosidase nuclear (No4)
   pmet_r_0767 [nucleus] + 2.0129e-05 prot_A0A1G4M877 [cytoplasm] → ADP-ribose [nucleus] + H+ [nucleus] + nicotinamide [nucleus]
   Genes: A0A1G4M877_LACFM

Genes: A0A1G4M7A5_LACFM, A0A1G4MKH9_LACFM, A0A1G4M6N1_LACFM, A0A1G4MGH2_LACFM, A0A1G4MI45_LACFM, A0A1G4MCJ7_LACFM, A0A1G4MJX2_LACFM, A0A1G4MFV6_LACFM, A0A1G4M877_LACFM

Subsystem: Longevity regulating pathway - multiple species